Organism: Powellomyces hirtus. Proteins placed by automatic annotation (unreviewed entries).

Sub-pathway: sirohydrochlorin from precorrin-2
Step 1 of 1: precorrin-2 dehydrogenase (EC 1.3.1.76). Genes: PhCBS80983_g03662 (A0A507E0P3), PhCBS80983_g02026 (A0A507EAR7)
  precorrin-2 + NAD(+) = sirohydrochlorin + NADH + 2 H(+) [RHEA:15613]

Pathway: siroheme biosynthesis (porphyrin-containing compound metabolism) in Powellomyces hirtus.
